Streptomycin biosynthesis in Thermotoga sp. (strain RQ2)
Subsystem of Path2Models BMID000000140437, a genome-scale metabolic model of Thermotoga sp. (strain RQ2). It holds 7 reactions and 15 genes.
The model assigns no subsystems; reactions are grouped by the KEGG pathway of their KEGG reaction, so a group may be only a fragment of its pathway. Arrows are two-way because the pipeline did not curate directions.

1. ATP:D-glucose 6-phosphotransferase (MNXR2720_i), EC 2.7.1.1, 2.7.1.2
   H(+) + beta-D-glucose 6-phosphate(2-) + ADP <-> ATP + D-glucopyranose  (intracellular)
   Genes: TRQ2_1363

2. 1D-myo-inositol-3-phosphate lyase (isomerizing) (MNXR60386_i), EC 5.5.1.4
   beta-D-glucose 6-phosphate(2-) <-> 1D-myo-inositol 3-phosphate(2-)  (intracellular)
   Genes: TRQ2_1313 or MetaCyc_GH49_1356_MONOMER

3. 1D-myo-Inositol 3-phosphate phosphohydrolase (MNXR3546_i), EC 3.1.3.25
   H2O + 1D-myo-inositol 3-phosphate(2-) <-> myo-inositol + phosphate  (intracellular)
   Genes: TRQ2_1308 or MetaCyc_GH49_1350_MONOMER

4. dTDP-6-deoxy-L-talose:NADP+ 4-oxidoreductase (MNXR19172_i), EC 1.1.1.133, 1.1.1.134
   H(+) + dTDP-4-dehydro-6-deoxy-L-mannose(2-) + NADPH <-> NADP(+) + dTDP-6-deoxy-beta-L-mannose  (intracellular)
   Genes: TRQ2_0306 or MetaCyc_GH49_311_MONOMER

5. dTDP-4-dehydro-6-deoxy-D-glucose 3,5-epimerase (MNXR20325_i), EC 5.1.3.13
   dTDP-4-dehydro-6-deoxy-L-mannose(2-) <-> dTDP-4-dehydro-6-deoxy-alpha-D-glucose  (intracellular)
   Genes: TRQ2_0304 or MetaCyc_GH49_309_MONOMER

6. dTDPglucose 4,6-hydro-lyase (MNXR5009_i), EC 4.2.1.46
   H2O + dTDP-4-dehydro-6-deoxy-alpha-D-glucose <-> dTDP-alpha-D-glucose  (intracellular)
   Genes: TRQ2_0305 or MetaCyc_GH49_310_MONOMER

7. dTTP:alpha-D-glucose-1-phosphate thymidylyltransferase (MNXR31449_i), EC 2.7.7.24, 2.7.7.33
   H(+) + diphosphate(3-) + dTDP-alpha-D-glucose <-> H(+) + dTTP(3-) + alpha-D-glucose 1-phosphate(2-)  (intracellular)
   Genes: TRQ2_0065 or TRQ2_0303 or MetaCyc_GH49_65_MONOMER or MetaCyc_GH49_308_MONOMER